Pathway: Other glycan degradation - Shewanella halotolerans
KEGG pathway shao00511
Organism: Shewanella halotolerans (Prokaryotes > Bacteria > other Gammaproteobacteria > Shewanella)
Derived from the reference map by orthology, which does not show that the pathway is active here.
Only part of this genome's gene assignments is listed here.
Class: Metabolism > Glycan biosynthesis and metabolism

Genes:
- K0H81_17015: DUF4981 domain-containing protein [K01190; EC 3.2.1.23]
- K0H81_14530: carbohydate-binding domain-containing protein [K12373; EC 3.2.1.52]
